Gluconeogenesis in Ferrovum myxofaciens

Class: Carbohydrate biosynthesis. Proteins placed by automatic annotation (unreviewed entries).

Member: pyruvate, water dikinase (EC 2.7.9.2). Genes: ppsA (FEMY_22000, A0A149VVN0)
  pyruvate + ATP + H2O = phosphoenolpyruvate + AMP + phosphate + 2 H(+) [RHEA:11364]
Member: glucose-6-phosphate isomerase (EC 5.3.1.9). Genes: pgi (FEMY_04470, A0A8F3IFA1)
  alpha-D-glucose 6-phosphate = beta-D-fructose 6-phosphate [RHEA:11816]
Member: triose-phosphate isomerase (EC 5.3.1.1). Genes: tpiA (FEMY_01130, A0A149W1H6)
  D-glyceraldehyde 3-phosphate = dihydroxyacetone phosphate [RHEA:18585]
